Organism: Schrenkiella parvula
Source: MapMan bin assignment (PLAZA 5.0)

Genes assigned to this bin (1):
- Sp4g22770

MapMan bin: Protein biosynthesis > ribosome biogenesis > large ribosomal subunit (LSU) > LSU processome > pre-60S ribosomal subunit nuclear assembly > assembly factor (SMO4)
Identifier: 17.1.2.2.1.8
Parent bin: Protein biosynthesis > ribosome biogenesis > large ribosomal subunit (LSU) > LSU processome > pre-60S ribosomal subunit nuclear assembly
